Pathway: ABC transporters - Pelodiscus sinensis (Chinese soft-shelled turtle)
KEGG pathway pss02010
Organism: Pelodiscus sinensis (Chinese soft-shelled turtle) (Eukaryotes > Animals > Reptiles > Testudines)
Genes are placed on KEGG's reference pathway by orthology. The organism may not use every step.
Class: Environmental Information Processing > Membrane transport

[Genes]
  CFTR (102447829): cystic fibrosis transmembrane conductance regulator [K05031; EC 5.6.1.6]
  ABCC8 (102455761): ATP-binding cassette subfamily C (CFTR/MRP) member 8 [K05032]
  ABCC9 (102453655): ATP-binding cassette sub-family C member 9 isoform X1 [K05033]
  ABCA1 (102456667): ATP-binding cassette, subfamily A (ABC1), member 1 [K05641]
  ABCA2 (102455865): ATP-binding cassette, subfamily A (ABC1), member 2 [K05642]
  ABCA3 (102457078): ATP-binding cassette, subfamily A (ABC1), member 3 [K05643]
  ABCA4 (102459360): ATP-binding cassette, subfamily A (ABC1), member 4 [K05644]
  ABCA12 (102449852): ATP-binding cassette, subfamily A (ABC1), member 12 [K05646]
  ABCA13 (102451625): ATP binding cassette, subfamily A (ABC1), member 13 [K05647]
  ABCA5 (102462202): ATP-binding cassette, subfamily A (ABC1), member 5 [K05648]
  ABCB9 (102461923): ATP-binding cassette, subfamily B (MDR/TAP), member 9 [K05656]
  ABCB10 (102445661): ATP-binding cassette, subfamily B (MDR/TAP), member 10 [K05657]
  ABCB1 (102454707): multidrug resistance protein 1 [K05658; EC 7.6.2.2]
  102448702: ATP-binding cassette, subfamily B (MDR/TAP), member 5 [K05660]
  ABCB7 (102462639): ATP-binding cassette, subfamily B (MDR/TAP), member 7 [K05662]
  ABCB11 (102461686): bile salt export pump isoform X3 [K05664]
  ABCC1 (102444909): multidrug resistance-associated protein 1 isoform X1 [K05665; EC 7.6.2.3]
  ABCC3 (102449600): ATP-binding cassette, subfamily C (CFTR/MRP), member 3 [K05667]
  ABCC5 (102455293): ATP-binding cassette, subfamily C (CFTR/MRP), member 5 [K05668]
  ABCC6 (102451294): ATP-binding cassette, subfamily C (CFTR/MRP), member 6 [K05669]
  102462398: ATP-binding cassette, subfamily C (CFTR/MRP), member 13 [K05670]
  ABCC12 (102448888): ATP-binding cassette, subfamily C (CFTR/MRP), member 12 [K05672]
  ABCC4 (102443591): ATP-binding cassette, subfamily C (CFTR/MRP), member 4 [K05673]
  ABCC10 (102458788): ATP-binding cassette, subfamily C (CFTR/MRP), member 10 [K05674]
  ABCD2 (102459778): ATP-binding cassette sub-family D member 2 [K05676; EC 7.6.2.4]
  ABCD3 (102443790): ATP-binding cassette sub-family D member 3 [K05677; EC 7.6.2.4]
  ABCD4 (102447486): ATP-binding cassette sub-family D member 4 [K05678; EC 7.6.2.8]
  ABCG1 (102459242): ATP-binding cassette, subfamily G (WHITE), member 1 [K05679]
  ABCG4 (102451297): ATP-binding cassette, subfamily G (WHITE), member 4 [K05680]
  102448589: ATP-binding cassette sub-family G member 2-like isoform X1 [K05681]
  102452280: LOW QUALITY PROTEIN: ATP-binding cassette sub-family G member 2-like [K05681]
  102452307: ATP-binding cassette sub-family G member 2-like [K05681]
  102462623: ATP-binding cassette sub-family G member 2 [K05681]
  ABCG5 (102452290): ATP-binding cassette, subfamily G (WHITE), member 5 (sterolin 1) [K05683]
  ABCG8 (102452045): ATP-binding cassette, subfamily G (WHITE), member 8 (sterolin 2) [K05684]
